A KEGG organism pathway
Organism: Frigoriglobus tundricola (Prokaryotes > Bacteria > Planctomycetota > Frigoriglobus)
Genes are placed on KEGG's reference pathway by orthology. The organism may not use every step.

Genes
  FTUN_6491: Endonuclease III [K10773; EC 3.2.2.-, 4.2.99.18]
  FTUN_1831: Endonuclease III [K10773; EC 3.2.2.-, 4.2.99.18]
  FTUN_2912: Uracil-DNA glycosylase, family 1 [K03648; EC 3.2.2.27]
  FTUN_3295: A/G-specific adenine glycosylase [K03575; EC 3.2.2.31]
  FTUN_5145: Formamidopyrimidine-DNA glycosylase [K10563; EC 3.2.2.23, 4.2.99.18]
  FTUN_3240: DNA-3-methyladenine glycosylase II [K01247; EC 3.2.2.21]
  FTUN_1451: DNA-3-methyladenine glycosylase II [K01247; EC 3.2.2.21]
  FTUN_1457: G/U mismatch-specific uracil DNA glycosylase [K03649; EC 3.2.2.28]
  FTUN_1580: G/U mismatch-specific uracil DNA glycosylase [K03649; EC 3.2.2.28]
  FTUN_5963: Uracil-DNA glycosylase [K21929; EC 3.2.2.27]
  FTUN_6145: Uracil-DNA glycosylase, family 4 [K21929; EC 3.2.2.27]
  FTUN_1633: DNA polymerase I [K02335; EC 2.7.7.7]
  FTUN_7005: Single-stranded-DNA-specific exonuclease RecJ [K07462; EC 3.1.-.-]
  FTUN_5419: DNA ligase (NAD(+)) [K01972; EC 6.5.1.2]

The pathway described above: Base excision repair - Frigoriglobus tundricola
KEGG pathway ftj03410
Class: Genetic Information Processing > Replication and repair
